Pleural mesothelioma
Danio rerio pathway, WikiPathways WP5087
This pathway was inferred from Homo sapiens pathway WP5087.gpml (WP5087_r20260827113600) with a 81.0% conversion rate.
Classified as: malignant pleural mesothelioma; mesothelial cell; altered autophagy pathway; mesothelial cell of pleura; disease pathway

Pleural mesothelioma (PM) is a rare type of cancer affecting the mesothelial cells of the lungs. 80% of the patients have been exposed to asbestos before being diagnosed, but only 5% of the people exposed to asbestos develop mesothelioma.  
Through a literature study and community workshop, several pathways have been identified to contribute to the development of the disease, which are captured in this PM pathway. Frequently mutated genes are highlighted in bold, where red nodes indicate tumor suppressor genes, and yellow indicates oncogenes. 
This pathway has been published in Frontiers in Oncology. 

Protein phosphorylation sites were added based on information from PhosphoSitePlus (R).

Steps of the pathway (the order is not curated; it follows the arrows of the diagram):
1. (col4a1, col4a2, COL4A3, col4a4, COL4A5, COL4A6) -> (col4a1, col4a2, COL4A3, col4a4, COL4A5, COL4A6) (dashed line)
2. (col4a1, col4a2, COL4A3, col4a4, COL4A5, COL4A6) binds (CABZ01058721.1 (ITGB1), itga1, itga2.1, itga3a, itga4, itgav, itga6a, itgb2, itgb3a, itgb4)
3. fn1b -> fn1b (dashed line)
4. fn1b binds (CABZ01058721.1 (ITGB1), itga1, itga2.1, itga3a, itga4, itgav, itga6a, itgb2, itgb3a, itgb4)
5. Ca²⁺ [endoplasmic reticulum] -> Ca²⁺
6. Ca²⁺ -> Ca²⁺ [mitochondria]
7. Ca²⁺ [mitochondria] -> [TCA cycle] [mitochondria]
8. Ca²⁺ [mitochondria] -> CYCS [mitochondria] (PMID 28614305)
9. CYCS [mitochondria] -> CYCS
10. CYCS -> [Apoptosis]
11. pdk1 -> (LO018430.2, akt3a, akt2l)
12. pdk1 -> (RPS6KB1, RPS6KB2) (dashed line)
13. (LO018430.2, akt3a, akt2l) -| foxo1b
14. (LO018430.2, akt3a, akt2l) -> [PI3K-Akt signaling pathway]
15. (LO018430.2, akt3a, akt2l) -> mdm2 (PMID 26358421)
16. (LO018430.2, akt3a, akt2l) -> nfkb1 (PMID 26078352)
17. (LO018430.2, akt3a, akt2l) -| (tsc1a, CABZ01067150.2)
18. (LO018430.2, akt3a, akt2l) -| cdkn1a [nucleus] (PMID 27282309)
19. foxo1b -> Cell growth
20. mdm2 -| cdkn1a (PMID 26358421)
21. mdm2 -> (LO018430.2, akt3a, akt2l) (PMID 26358421)
22. mdm2 -> mdm2 [nucleus] (dashed line; PMID 26358421)
23. cdkn1a -> Growth arrest (PMID 26358421)
24. mdm2 [nucleus] -| tp53 [nucleus] (PMID 26358421, 27282309)
25. mdm2 [nucleus] -> hif1ab [nucleus] (PMID 26358421)
26. tp53 [nucleus] drives transcription or translation of (PUMA, wdr5, cdkn1a, baxa (LOC100004321)) (PMID 26358421)
27. tp53 [nucleus] -| (bcl2a, mcl1a) (PMID 26358421)
28. tp53 [nucleus] -> mdm2 [nucleus] (PMID 27282309)
29. tp53 [nucleus] -> cdkn1a [nucleus] (PMID 27282309)
30. (PUMA, wdr5, cdkn1a, baxa (LOC100004321)) -> [Apoptosis] (PMID 26358421)
31. (bcl2a, mcl1a) -| mitochondria (PMID 26358421)
32. mitochondria -> [Apoptosis] (PMID 26358421)
33. cdkn1a [nucleus] -| ccne1 [nucleus] (PMID 27282309)
34. cdkn1a [nucleus] -| ccnd1 [nucleus] (PMID 27282309)
35. (tsc1a, CABZ01067150.2) -> RHEB
36. RHEB -> akt1s1:telo2:tti1:mlst8:deptor:mtor:rptor complex
37. akt1s1:telo2:tti1:mlst8:deptor:mtor:rptor complex -> (RPS6KB1, RPS6KB2)
38. akt1s1:telo2:tti1:mlst8:deptor:mtor:rptor complex -> eif4ebp1 [nucleus]
39. (RPS6KB1, RPS6KB2) -> rps6 [nucleus]
40. (RPS6KB1, RPS6KB2) -> eif4bb [nucleus]
41. eif4ebp1 [nucleus] -> CABZ01085052.1 [nucleus]
42. CABZ01085052.1 [nucleus] -> Transcription [nucleus]
43. (lama1, lamc2, CABZ01092781.1, si:ch211-241e1.3, LAMA4, lama5, lamb1b, lamb2, LAMB3, LAMC2, LAMC3) -> (lama1, lamc2, CABZ01092781.1, si:ch211-241e1.3, LAMA4, lama5, lamb1b, lamb2, LAMB3, LAMC2, LAMC3) (dashed line)
44. (lama1, lamc2, CABZ01092781.1, si:ch211-241e1.3, LAMA4, lama5, lamb1b, lamb2, LAMB3, LAMC2, LAMC3) binds (CABZ01058721.1 (ITGB1), itga1, itga2.1, itga3a, itga4, itgav, itga6a, itgb2, itgb3a, itgb4)
45. DNA-damage [nucleus] -> atm [nucleus] (PMID 27282309)
46. DNA-damage [nucleus] -> tp53 [nucleus] (PMID 27282309)
47. atm [nucleus] -> bap1 [nucleus] (PMID 27282309, 33462414)
48. atm [nucleus] -> tp53 [nucleus] (PMID 27282309)
49. atm [nucleus] -| mdm2 [nucleus] (PMID 27282309)
50. bap1 [nucleus] -> FO834850.1 [endoplasmic reticulum] (Stabilisation of ITPR3 through deubiquitination; PMID 31283845, 28614305, 34226685, 33462414)
51. bap1 [nucleus] -> mcl1a [nucleus]
52. bap1 [nucleus] -> bcl2a [nucleus] (PMID 33462414)
53. bap1 [nucleus] -> bard1 [nucleus] (PMID 27282309, 34226685, 23550303)
54. bap1 [nucleus] -| (ddit3, atf3) (PMID 33462414)
55. bap1 [nucleus] binds asxl1 [nucleus] (PMID 23550303)
56. bap1 [nucleus] -> [Histone modifications] [nucleus] (PMID 34226685)
57. bap1 [nucleus] -> kdm6a [nucleus]
58. bap1 [nucleus] -> kmt2cb [nucleus] (PMID 33462414)
59. bap1 [nucleus] -> HCFC1 [nucleus] (PMID 21484256, 33462414)
60. bap1 [nucleus] binds yy1a:HCFC1 complex (PMID 23550303, 33462414)
61. bap1 [nucleus] binds ogt.1 (ogt.2):HCFC1 complex (PMID 23550303, 33462414)
62. bard1 [nucleus] -> bard1:BRCA1 complex (promoted by BRCA1 [nucleus])
63. bard1:BRCA1 complex -> [DNA repair] [nucleus]
64. (ddit3, atf3) -> [Unfolded protein response] [nucleus]
65. asxl1 [nucleus] -> [Histone modifications] [nucleus] (PMID 23550303)
66. kdm6a [nucleus] -> [Histone modifications] [nucleus]
67. kmt2cb [nucleus] -> [Histone modifications] [nucleus] (PMID 33462414)
68. HCFC1 [nucleus] stimulates e2f1 [nucleus] (PMID 21484256)
69. e2f1 [nucleus] -> [Cell cycle] [nucleus] (PMID 27282309)
70. yy1a:HCFC1 complex stimulates e2f1 [nucleus] (PMID 33462414)
71. ogt.1 (ogt.2):HCFC1 complex -> ppargc1a [nucleus] (PMID 23550303)
72. ogt.1 (ogt.2):HCFC1 complex stimulates e2f1 [nucleus] (PMID 33462414)
73. ppargc1a [nucleus] -> [Gluconeogenesis] [nucleus] (PMID 23550303)
74. (SETD2, setd5, setdb1a) -> [Histone modifications] [nucleus] (PMID 31283845)
75. hmgb1a [nucleus] -> hmgb1a (dashed line)
76. hmgb1a [nucleus] -> hmgb1a [nucleus] (dashed line)
77. hmgb1a -> si:ch211-79k12.1
78. si:ch211-79k12.1 -| akt1s1:telo2:tti1:mlst8:deptor:mtor:rptor complex
79. akt1s1:telo2:tti1:mlst8:deptor:mtor:rptor complex -> (atg13, ulk1b, rb1cc1)
80. (atg13, ulk1b, rb1cc1) -> becn1
81. becn1 -> [Autophagy]
82. hmgb1a [nucleus] -> becn1
83. (efna1a, FGF1, fgf11a, fgf10a, efna2b, egf, fgf12b, csf1a, angpt4, angpt2a, angpt1, vegfaa, efna3b, EFNA4, efna5b, fgf14, fgf5, fgf19, FGF17, fgf18a, FGF2, fgf3, fgf4, fgf6a, fgf7, fgf8b, FGF9, vegfd, hgfb, igf1, igf2a, insb, kitlga, FLT3LG, vegfc, vegfba, pdgfbb, pgfb, pdgfaa, ngfb, pdgfc, FGF21, fgf23, fgf22, pdgfd, fgf20b, fgf13b, ntf3, NTF4, bdnf, tgfa) binds (fgfr2, kdr, insrb, fgfr3, igf1rb, kitb, fgfr1a, EPHA2, LO018309.1 (LOC571431), csf1ra, FGFR4, flt1, flt4, ngfrb, met, pdgfra, pdgfrb, tek, FLT3, ntrk1, ntrk2b)
84. glucose -> glucose (dashed line)
85. rbbp4:suz12b:eed:ezh2 complex -> [Histone modifications] [nucleus] (PMID 30642555)
86. mdm4 [nucleus] -| tp53 [nucleus]
87. Tryptophan -> Tryptophan (dashed line)
88. Tryptophan => Kynurenine (catalysed by IDO1)
89. ulk2 -| akt1s1:telo2:tti1:mlst8:deptor:mtor:rptor complex
90. cul1b [nucleus] -| ccne1:cdk2 complex (PMID 27282309)
91. gabpa -> tert [nucleus] (PMID 32768523)
92. tert [nucleus] -> Metastasis Angiogenesis DNA methylation Genetic aberrations Cell survival & growth Replicative immortality [nucleus] (PMID 31285550)
93. (mycb, max, mad1l1) -> tert [nucleus] (PMID 31285550)
94. CDKN2A [nucleus] drives transcription or translation of p14ARF [nucleus]
95. CDKN2A [nucleus] drives transcription or translation of p16INK4A [nucleus]
96. p14ARF [nucleus] -| mdm2 [nucleus] (PMID 27282309)
97. p16INK4A [nucleus] -| cdk4:ccnd1 complex (PMID 27282309)
98. RING1:PHC1:bmi1b:rnf2 complex -> [Histone modifications] [nucleus]
99. Arginine -> Arginine (dashed line)
100. nfkb1 -> tert [nucleus] (PMID 33232793)
101. (CABZ01090361.1, stat1a, nmnat1-rbp7a) -> tert [nucleus] (PMID 33329574)
102. ptk2ab:src complex -> (pik3ca, pik3cb, pik3cd, pik3cg) (PMID 32882916)
103. ptk2ab:src complex -> hrasb (PMID 32882916)
104. hrasb -> hrasb
105. map2k1 -> mapk1 (PMID 23395095)
106. mapk1 -> c-fos (PMID 23395095)
107. mapk1 -> fosl1b [nucleus] (PMID 23395095)
108. fosl1b [nucleus] -> AP-1 dependent genes/Repair genes [nucleus] (PMID 23395095)
109. (tgfb1a, cxcl12b, IL6, FGF2) -> Cancer-associated fibroblasts (dashed line; PMID 31867277)
110. Cancer-associated fibroblasts -> (pdgfaa, pdgfbb, pdgfc, pdgfd) (PMID 31867277)
111. Cancer-associated fibroblasts -> (ccl35.1, tgfb1a, IL6) (PMID 31867277, 34073720)
112. Cancer-associated fibroblasts -> (vegfaa, vegfba, vegfc, vegfd) (PMID 31867277)
113. Cancer-associated fibroblasts -> hgfb (PMID 31867277)
114. Cancer-associated fibroblasts -> ccn2a (PMID 34073720)
115. (pdgfaa, pdgfbb, pdgfc, pdgfd) binds (pdgfra, pdgfrb) (PMID 31867277)
116. (vegfaa, vegfba, vegfc, vegfd) -> [Angiogenesis] (PMID 31867277)
117. hgfb binds met (PMID 31867277)
118. (CTBP1, ctbp2a) -| (tcf7l1b, tcf7, lef1, tcf7l2, ctnnb2) (PMID 15686623)
119. (tcf7l1b, tcf7, lef1, tcf7l2, ctnnb2) drives transcription or translation of (plaub, ccnd1, jun, ccndx, fosl1b, mycb, ccnd2b) (PMID 15686623)
120. (plaub, ccnd1, jun, ccndx, fosl1b, mycb, ccnd2b) -> Cell growth, differentiation [nucleus]
121. GTP:hrasb complex -> raf1a (PMID 23395095)
122. raf1a -> (map2k1, map2k2a) (PMID 23395095)
123. (map2k1, map2k2a) -> (mapk3, mapk1) (PMID 23395095, 32882916)
124. (mapk3, mapk1) -> MNK; RSK (rps6ka1, rps6ka5, MKNK1, mknk2b, rps6ka3a, RPS6KB1, RPS6KB2)
125. (mapk3, mapk1) -> ccnd1 [nucleus] (PMID 32882916)
126. MNK; RSK (rps6ka1, rps6ka5, MKNK1, mknk2b, rps6ka3a, RPS6KB1, RPS6KB2) -> Transcription [nucleus]
127. (vegfaa, vegfba, vegfc, vegfd) -> (vegfaa, vegfba, vegfc, vegfd) (dashed line; PMID 28740119)
128. LO018309.1 (LOC571431) -> (pik3ca, pik3cb, pik3cd, pik3cg)
129. LO018309.1 (LOC571431) -> hrasb
130. LO018309.1 (LOC571431) -> jak1
131. jak1 -> stat1a (PMID 26078352)
132. stat1a -> Cell survival (PMID 26078352)
133. CABZ01083448.1:prkab1b:prkaa2:prkag1:prkaa1:prkag2b:prkag3b complex -| yap1:wwtr1 complex (PMID 29565815)
134. yap1:wwtr1 complex binds (tead1b, TEAD2, tead3a, TEAD4)
135. (tead1b, TEAD2, tead3a, TEAD4) -> (PLCB4 (plcb4a), ccnd1, foxm1, ccn2a) (PMID 29565815)
136. (PLCB4 (plcb4a), ccnd1, foxm1, ccn2a) -> Tumorigenesis & Proliferation [nucleus]
137. vgll4b [nucleus] -| (tead1b, TEAD2, tead3a, TEAD4) (PMID 29565815)
138. (csf1a, ccl35.1, il10, CXCL5, cxcl12b, tgfb1a, IL34) -> Tumor-associated macrophages (dashed line)
139. Tumor-associated macrophages -> Collagenolysis
140. Tumor-associated macrophages -> Phagocytosis
141. Tumor-associated macrophages -> (il10, prostaglandin E2) (dashed line)
142. Collagenolysis -> Collagenolysis
143. Phagocytosis -> Phagocytosis
144. (il10, prostaglandin E2) -> T-Lymphocytes (dashed line)
145. ctnnb2 -> (tcf7l1b, tcf7, lef1, tcf7l2, ctnnb2) (inhibited by chd8 [nucleus], sox17 [nucleus]; dashed line; PMID 15686623)
146. ctnnb2 -> ctnnb2 {P at Ser37, P at Ser33, P at Thr41} (catalysed by gsk3ba; PMID 15686623)
147. ctnnb2 {P at Ser37, P at Ser33, P at Thr41} -> [Wnt signaling] (dashed line)
148. ctnnb2 {P at Ser37, P at Ser33, P at Thr41} -> ctnnb2 {P at Ser37, Ub, P at Thr41, P at Ser33} (PMID 15686623)
149. ctnnb2 {P at Ser37, Ub, P at Thr41, P at Ser33} -> [26S Proteasome Degradation]
150. (ACTA2, actc1a, ACTB, ACTC1 (actc2), ACTG1, ACTG2) -| lats1:lats2 complex (PMID 29565815)
151. lats1:lats2 complex -| yap1:wwtr1 complex (promoted by nf2a; PMID 30101371)
152. lats1:lats2 complex -> 2xywhaba:yap1:wwtr1 complex
153. 2xywhaba:yap1:wwtr1 complex -> Degradation (inhibited by cdk7; PMID 32882916)
154. (CCL5, CD47) -> Tumor-associated macrophages (dashed line)
155. (PD-L1, lgals3b, CXCL10, CXCL5, cxcl12b, tgfb1a) -> T-Lymphocytes (dashed line)
156. (mink1, tnika, CABZ01099833.1 (map4k1), MAP4K2, map4k4, map4k3b) -> lats1:lats2 complex
157. (mink1, tnika, CABZ01099833.1 (map4k1), MAP4K2, map4k4, map4k3b) -> stk38l:ndrg1a complex
158. mst1 -> lats1:lats2 complex (PMID 32882916)
159. amot -> sav1:mst1:stk3 complex (dashed line)
160. sav1:mst1:stk3 complex -> stk38l:ndrg1a complex
161. sav1:mst1:stk3 complex -| lin28b (PMID 29565815)
162. lin28b -| let-7 RNA (PMID 29565815)
163. let-7 RNA -| (mycb, hrasb) (PMID 29565815)
164. cxxc4 -| (dvl3a, dvl2, dvl1b) (PMID 15686623)
165. (dvl3a, dvl2, dvl1b) -| (gsk3ba, apc, axin1) (PMID 15686623)
166. wwc1 -> sav1:mst1:stk3 complex
167. (CSF2, vegfaa, vegfba, vegfc, vegfd, CXCL5, CXCL1, IL6, cxcl12b, csf3a) -> Myeloid-Derived Suppressor Cells (dashed line)
168. Myeloid-Derived Suppressor Cells -> (PD-L1, ROS) (dashed line)
169. (PD-L1, ROS) -> T-Lymphocytes (dashed line)
170. SENP2 -| (dvl3a, dvl2, dvl1b) (PMID 15686623)
171. ajuba -| sav1:mst1:stk3 complex
172. casp20 -> il1fma
173. casp20 -> hmgb1a
174. il1fma -> il1fma (dashed line)
175. il1fma -> Other chemokines/ cytokines
176. Other chemokines/ cytokines -> Chronic inflammation, proliferation, angiogenesis, resistance to apoptosis
177. Chronic inflammation, proliferation, angiogenesis, resistance to apoptosis -> MM
178. MM -> MM (promoted by TAMs)
179. hmgb1a -> Chronic inflammation, proliferation, angiogenesis, resistance to apoptosis
180. (rassf1, rassf4a, rassf3, rassf2a, rassf7b, rassf6, RASSF5) -> sav1:mst1:stk3 complex (PMID 24607545, 28327630)
181. (ROS, RNS) -> map2k5 (PMID 23395095)
182. (ROS, RNS) -> NLRP3
183. map2k5 -> mapk7 (PMID 23395095)
184. mapk7 -> jun [nucleus] (PMID 23395095)
185. NLRP3 -> il1fma
186. il1fma -> il1fma
187. Chemokines, Cytokines, Pro-angiogenic factors -> Chemokines, Cytokines, Pro-angiogenic factors (dashed line)
188. Chemokines, Cytokines, Pro-angiogenic factors -> Chronic inflammation, proliferation, angiogenesis, resistance to apoptosis
189. kremen1 -| (lrp5, lrp6) (PMID 15686623)
190. cd44b -| nf2a (PMID 30073421)
191. nf2a -| akt1s1:telo2:tti1:mlst8:deptor:mtor:rptor complex (PMID 27282309)
192. nf2a -> sav1:mst1:stk3 complex
193. Integrins -> (mmp9, mmp2) (PMID 26078352)
194. Integrins -> (pdgfaa, vegfaa, pigf) (PMID 26078352)
195. Integrins => RNS (PMID 26078352)
196. (mmp9, mmp2) -> [Cell migration] (PMID 26078352)
197. (pdgfaa, vegfaa, pigf) -> [Angiogenesis] (PMID 26078352)
198. Inflammatory cytokines, cellular stresses -> MEKK; ASK; MLK (map3k5, map3k9, map3k1, map3k2, map3k3, MAP3K4, si:ch211-1i11.3, map3k10, MAP3K11 (LOC101886393))
199. Inflammatory cytokines, cellular stresses -> [MAPK signaling pathway]
200. MEKK; ASK; MLK (map3k5, map3k9, map3k1, map3k2, map3k3, MAP3K4, si:ch211-1i11.3, map3k10, MAP3K11 (LOC101886393)) -> (map2k6, MAP2K3)
201. MEKK; ASK; MLK (map3k5, map3k9, map3k1, map3k2, map3k3, MAP3K4, si:ch211-1i11.3, map3k10, MAP3K11 (LOC101886393)) -> (map2k4a, map2k7)
202. (map2k6, MAP2K3) -> mapk14b
203. mapk14b -> (mef2d, atf2, stat1a, creb1b, rps6ka5, elk1, max, HMGN1, ddit3, mycb) (dashed line)
204. mapk14b -> MNK; MK (MKNK1, mapkapk2a, mknk2b) (dashed line)
205. (map2k4a, map2k7) -> (mapk8a, mapk9, mapk10)
206. (mapk8a, mapk9, mapk10) -> mapkapk2a [nucleus] (dashed line)
207. (CDH5, si:dkey-30c15.12, LO017650.1 (cdh10b), cdh17, CDH9, CDH16, cdh6, cdh13, CDH20, cdh2, CDH19, cdh22, CDH8, cdh24a, cdh18a, CDH12, cdh7b (LOC100329245), cdh15, cdh11, cdh29 (LOC568392), cdh4) -> nf2a
208. hgfb binds met (PMID 12612292)
209. met stimulates mmp30 (PMID 12612292)
210. met stimulates mmp9 (PMID 12612292)
211. AREG binds LO018309.1 (LOC571431) (PMID 12612292)
212. LO018309.1 (LOC571431) stimulates mmp30 (PMID 12612292)
213. LO018309.1 (LOC571431) stimulates mmp9 (PMID 12612292)
214. (DKK2, DKK4, DKK1) -| (lrp5, lrp6) (PMID 15686623)
215. sost -| (lrp5, lrp6) (PMID 15686623)
216. igf2a binds igf1rb (PMID 12612292)
217. igf1rb stimulates mmp30 (PMID 12612292)
218. igf1rb stimulates mmp9 (PMID 12612292)
219. igf1 binds igf1rb (PMID 12612292)
220. btc binds LO018309.1 (LOC571431) (PMID 12612292)
221. kitlga binds kitb (PMID 12612292)
222. kitb stimulates mmp30 (PMID 12612292)
223. wif1 -| Frizzled Ligands (wnt3a, wnt7ab, wnt11, wnt1, wnt5b, wnt2, wnt2bb, wnt6b, wnt5a, wnt16, wnt4, wnt3, wnt10b, wnt7ba, wnt10a) (PMID 15686623)
224. Frizzled Ligands (wnt3a, wnt7ab, wnt11, wnt1, wnt5b, wnt2, wnt2bb, wnt6b, wnt5a, wnt16, wnt4, wnt3, wnt10b, wnt7ba, wnt10a) -> (fzd3a, fzd8a, fzd10, fzd7a, FZD4, fzd1, fzd6, fzd5, fzd9b, fzd2) (inhibited by serpinf1, (sfrp1b, sfrp2, SFRP4, sfrp5); PMID 15686623)
225. (fzd3a, fzd8a, fzd10, fzd7a, FZD4, fzd1, fzd6, fzd5, fzd9b, fzd2) -> (dvl3a, dvl2, dvl1b) (inhibited by ywhaba:wwtr1 complex; PMID 15686623)
226. FGF1 binds (fgfr1a, fgfr2, fgfr3, FGFR4) (PMID 24780002)
227. (fgfr1a, fgfr2, fgfr3, FGFR4) stimulates mmp30 (PMID 12612292)
228. (fgfr1a, fgfr2, fgfr3, FGFR4) stimulates mmp9 (PMID 12612292)
229. FGF2 binds (fgfr1a, fgfr2, fgfr3, FGFR4) (PMID 24780002)
230. hbegfb binds LO018309.1 (LOC571431) (PMID 12612292)
231. tgfa binds LO018309.1 (LOC571431) (PMID 12612292)
232. Stiff and fibronectin rich ECM -> (CABZ01058721.1 (ITGB1), itga1, itga2.1, itga3a, itga4, itgav, itga6a)
233. (CABZ01058721.1 (ITGB1), itga1, itga2.1, itga3a, itga4, itgav, itga6a) -> src [nucleus] (inhibited by (ctnna1, CTNNA2, CTNNA3); PMID 30101371)
234. (CABZ01058721.1 (ITGB1), itga1, itga2.1, itga3a, itga4, itgav, itga6a) -> (pak1, pak2b, PAK3, pak4, pak7 (pak5), pak6a) (PMID 30101371)
235. (CABZ01058721.1 (ITGB1), itga1, itga2.1, itga3a, itga4, itgav, itga6a) -> (mapk8a, mapk9, mapk10) (PMID 30101371)
236. src [nucleus] -> yap1:wwtr1 complex (PMID 30101371)
237. (pak1, pak2b, PAK3, pak4, pak7 (pak5), pak6a) -| nf2a (PMID 30101371)
238. (mapk8a, mapk9, mapk10) -> CABZ01043952.1 (limd1a)
239. CABZ01043952.1 (limd1a) -| lats1:lats2 complex (PMID 30101371)
240. notum1a -| Frizzled Ligands (wnt3a, wnt7ab, wnt11, wnt1, wnt5b, wnt2, wnt2bb, wnt6b, wnt5a, wnt16, wnt4, wnt3, wnt10b, wnt7ba, wnt10a) (PMID 15686623)
241. porcnl -> Frizzled Ligands (wnt3a, wnt7ab, wnt11, wnt1, wnt5b, wnt2, wnt2bb, wnt6b, wnt5a, wnt16, wnt4, wnt3, wnt10b, wnt7ba, wnt10a) (PMID 15686623)
242. egf binds LO018309.1 (LOC571431) (PMID 12612292)
243. CER1 -| Frizzled Ligands (wnt3a, wnt7ab, wnt11, wnt1, wnt5b, wnt2, wnt2bb, wnt6b, wnt5a, wnt16, wnt4, wnt3, wnt10b, wnt7ba, wnt10a) (PMID 15686623)
244. PIP3 -> (LO018430.2, akt3a, akt2l)
245. PIP3 -> PIP2 (inhibited by ptenb)
246. PIP2 -> PIP3 (catalysed by (pik3ca, pik3cb, pik3cd, pik3cg))
247. e2f1:PRB1 complex -> PRB1 [nucleus] (promoted by ccne1:cdk2 complex, cdk4:ccnd1 complex; PMID 27282309)
248. PRB1 [nucleus] -> e2f1:PRB1 complex (PMID 27282309)

Also drawn, without a connecting line: (baxa (LOC100004321), BAK); (FRAT1, FRAT2); (csnk1a1, ttbk2b); mcu [mitochondria]; slc2a1b; shc1; grb2a; sos1; BTRC; CSNK1E; mmp2; mmp14a

Gene products (396): tcf7l1b, tcf7, ywhaba, asxl1, ccn2a, tgfb1a, rbbp4, mapk8a, mycb, plcb4a, kdm6a, porcnl, suz12b, rassf1, dkk2, areg, ITGB1, bard1, itga1, cxcl12b, phc1, tgfa, sost, pdgfra, rassf4a, btc, kmt2cb, acta2, fgf2, bag2, ddit3, rassf3, FO834850.1, eed, igf1, ido1, vgll4b, ccnd1, mcu, hgfb, lama1, wif1, lgals3b, vegfaa, rassf2a, ezh2, rassf7b, raf1a, actc1a, fn1b, igf1rb, atf3, zgc:158423, col4a1, ppargc1a, notum1a, bmi1b, il6, foxm1, lamc2, mdm4, serpinf1, sparc, csf1a, limd1a, rassf6, fgfr1a, slc2a1b, ccl35.1, il10, ctnna1, cd44b, met, rassf5, lin28b, yy1a, kitlga, rnf2, hbegfb, kitb, LOC571431, cdk4, tp53, bcl2a, LOC100004321, si:ch211-79k12.1, ccne1, hif1ab, mcl1a, mmp9, cdk7, pdk1, map3k5, nf2a, hrasb, nfkb1, map2k5, grb2a, tsc1a, cul1b, atm, stat1a, CABZ01090361.1, mapk14b, shc1, sav1, mapk1, lats1, atg13, jak1, cdkn1a, cdk2, setd2, ulk2, hmgb1a, mmp2, map2k4a, e2f1, lats2, pdgfaa, max, wwc1, gabpa, il1fma, foxo1b, mst1, mapk3, CABZ01085052.1, jun, nlrp3, ptk2ab, rheb, mdm2, ajuba, setd5, rps6ka1, map2k1, map3k9, pigf, fosl1b, tead1b, CABZ01067150.2, casp20, amot, wdr5, eif4ebp1, src, bap1, ptenb, mapk7, map2k6, tert, becn1, ulk1b, setdb1a, mad1l1, prb1, sos1, nmnat1-rbp7a, rb1cc1, mknk1, mapkapk2a, yap1, wwtr1, akt1s1, telo2, tti1, mlst8, deptor, mtor, pak1, pak2b, pak4, pak5, pak6, vegfba, vegfc, vegfd, pdgfbb, pdgfc, pdgfd, mmp30, mmp14a, egf, fgfr2, fgfr3, fgfr4, igf2a, pdgfrb, col4a2, col4a3, col4a4, col4a5, col4a6, CABZ01092781.1, si:ch211-241e1.3, lama4, lama5, lamb1b, lamb2, lamb3, lamc3, itga2.1, itga3a, itga4, itgav, itga6a, itgb2, itgb3a, itgb4, slc7a5, il34, csf3a, cdh5, si:dkey-30c15.12, cdh10b, cdh17, cdh16, cdh6, cdh13, cdh2, cdh19, cdh22, cdh8, cdh24a, cdh18a, LOC100329245, cdh15, cdh11, LOC568392, cdh4, CABZ01083448.1, prkab1b, prkaa2, prkag1, prkaa1, prkag2b, prkag3b, kdr, insrb, csf1ra, flt1, flt4, ngfrb, tek, flt3, ntrk1, ntrk2b, mob1a, efna1a, fgf11a, fgf10a, efna2b, fgf12b, angpt4, angpt2a, angpt1, efna3b, efna4, efna5b, fgf14, fgf5, fgf19, fgf17, fgf18a, fgf3, fgf4, fgf6a, fgf7, fgf8b, fgf9, insb, pgfb, ngfb, fgf21, fgf23, fgf22, fgf20b, fgf13b, ntf3, ntf4, bdnf, actc2, ctnna2, mob1bb, tead3a, tead4, stk3, mapk9, mapk10, mink1, tnika, map4k1, map4k2, map4k4, map4k3b, stk38l, ndrg1a, fzd3a, fzd8a, fzd10, fzd7a, fzd4, fzd1, fzd6, fzd5, fzd9b, fzd2, sfrp1b, sfrp2, sfrp5, wnt3a, wnt7ab, wnt11, wnt1, wnt5b, wnt2, wnt2bb, wnt6b, wnt5a, wnt16, wnt4, wnt3, wnt10b, wnt7ba, wnt10a, ror1, ryk, ror2, lrp5, lrp6, kremen1, gsk3ba, csnk2b, apc, csnk1e, ctnnb2, csnk1a1, csnk2a1, axin1, ttbk2b, csnk2a2a, cxxc4, senp2, dvl3a, dvl2, dvl1b, lef1, tcf7l2, chd8, sox17, ctbp1, ctbp2a, plaub, ccndx, ccnd2b, pik3ca, pik3cb, pik3cd, eif4bb, rps6, pik3cg, LO018430.2, akt3a, akt2l, map2k2a, map2k7, map3k1, map3k2, map3k3, map3k4, si:ch211-1i11.3, map3k10, LOC101886393, mef2d, atf2, creb1b, rps6ka5, elk1, mknk2b, rps6ka3a, rptor, citb, tnnt1, adamts1, mad2l1, uhrf1, prss23, kif23, podxl, unm_sa808, mdka, selp, cthrc1b, dsc2l, ogt.2

Small molecules: Ca²⁺, glucose, PIP3, ROS, c-fos, GDP, PIP2, RNS, GTP, Arginine, Tryptophan, Kynurenine, prostaglandin E2

Linked pathways: Unfolded protein response; TCA cycle; Histone modifications; DNA repair; Cell cycle; Angiogenesis; Apoptosis; Wnt signaling; Autophagy; Cell migration; MAPK signaling pathway; 26S Proteasome Degradation; PI3K-Akt signaling pathway; JAK/STAT pathway; Gluconeogenesis
Diagram labels: Autophagy; Mesothelial cell; VDAC; Integrins; Legend; cytochrome c; Endoplasmic reticulum; Gene or protein; Laminins; Frequently mutated tumor suppressor gene; Frequently mutated oncogene; RTKs; Growth Factor; Cell survival; Metabolite; Pathway; LAT1; polycomb repressive complex 2 (PRC2); PI3K; Increased protein synthesis + Cell growth; Prognostic markers; polycomb repressive complex 1 (PRC1); Nucleus; AMPK; JNKs; p38; Microenvironment interactions; a-catenin; WNT pathway; Hippo-Merlin signaling; B1-integrin; Cadherins; MAPK pathway; Inflammation; Chemokines/ Cytokines etc.
Notes on components:
- [TCA cycle]: Also known as Krebs or citric acid cycle
- bap1: The Cancer Genome Atlas Data Portal entry for BAP1: https://portal.gdc.cancer.gov/genes/ENSG00000163930
- bap1: Onco KnowledgeBase entry for BAP1: https://www.oncokb.org/gene/BAP1
- bap1: neXtProt entry for BAP1: https://www.nextprot.org/entry/NX_Q92560/
Literature for components:
- mycb: PMID 27507853
- fn1b: PMID 31867277, 9378538
- mdm4: PMID 29371938
- slc2a1b: PMID 31867277
- CDKN2A: PMID 12589646
- ulk2: PMID 31283845
- lats2: PMID 31283845, 27300434
- bap1: PMID 31283845, 27282309
- tert: PMID 23975423, 32317288
- nf2a: PMID 27300434
- mmp2: PMID 12771921
- mmp9: PMID 12771921
- mmp14a: PMID 19753302
- COL4A3: PMID 31867277, 9378538
- fn1b: PMID 31867277
- COL4A3: PMID 31867277
- rptor: PMID 27507853
References:
- Yuan X et al. (2019) Mechanisms underlying the activation of TERT transcription and telomerase activity in human cancer: old actors and new players. Oncogene. PMID 31285550
- Sekido Y (2018) Targeting the Hippo Pathway Is a New Potential Therapeutic Modality for Malignant Mesothelioma. Cancers (Basel). PMID 29565815
- Ghareghomi S et al. (2021) Fundamental insights into the interaction between telomerase/TERT and intracellular signaling pathways. Biochimie. PMID 33232793
- Benedetti S et al. (2015) Reactive oxygen species a double-edged sword for mesothelioma. Oncotarget. PMID 26078352
- Morani F et al. (2021) Identification of Overexpressed Genes in Malignant Pleural Mesothelioma. Int J Mol Sci. PMID 33800494
- Masclef L et al. (2021) Roles and mechanisms of BAP1 deubiquitinase in tumor suppression. Cell Death Differ. PMID 33462414
- Obacz J et al. (2021) Biological basis for novel mesothelioma therapies. Br J Cancer. PMID 34226685
- Edwards JG et al. (2003) Matrix metalloproteinases 2 and 9 (gelatinases A and B) expression in malignant mesothelioma and benign pleura. Br J Cancer. PMID 12771921
- Klominek J et al. (1997) Differential motile response of human malignant mesothelioma cells to fibronectin, laminin and collagen type IV: the role of beta1 integrins. Int J Cancer. PMID 9378538
- Napoli F et al. (2021) Pathological Characterization of Tumor Immune Microenvironment (TIME) in Malignant Pleural Mesothelioma. Cancers (Basel). PMID 34073720
- Nusse R (2005) Wnt signaling in disease and in development. Cell Res. PMID 15686623
- Coleman SJ et al. (2014) The ins and outs of fibroblast growth factor receptor signalling. Clin Sci (Lond). PMID 24780002
- Dobrokhotov O et al. (2018) Mechanoregulation and pathology of YAP/TAZ via Hippo and non-Hippo mechanisms. Clin Transl Med. PMID 30101371
- Liu XL et al. (2018) The hippo pathway provides novel insights into lung cancer and mesothelioma treatment. J Cancer Res Clin Oncol. PMID 30073421
- Hylebos M et al. (2016) The Genetic Landscape of Malignant Pleural Mesothelioma: Results from Massively Parallel Sequencing. J Thorac Oncol. PMID 27282309
- Dratwa M et al. (2020) TERT-Regulation and Roles in Cancer Formation. Front Immunol. PMID 33329574
- Chu GJ et al. (2019) The Immune Microenvironment in Mesothelioma: Mechanisms of Resistance to Immunotherapy. Front Oncol. PMID 31867277
- Marie-Claude Jaurand et al. (2015) Biomolecular Pathways and Malignant Pleural Mesothelioma Malignant Pleural Mesothelioma: Present Status and Future Directions. DOI 10.2174/9781681081946116010017
- Urso L et al. (2016) Critical review about MDM2 in cancer: Possible role in malignant mesothelioma and implications for treatment. Crit Rev Oncol Hematol. PMID 26358421
- Bitra A et al. (2017) Rassf Proteins as Modulators of Mst1 Kinase Activity. Sci Rep. PMID 28327630
- Volodko N et al. (2014) RASSF tumor suppressor gene family: biological functions and regulation. FEBS Lett. PMID 24607545
- Carbone M et al. (2019) Mesothelioma: Scientific clues for prevention, diagnosis, and therapy. CA Cancer J Clin. PMID 31283845
- Eletr ZM et al. (2011) An emerging model for BAP1's role in regulating cell cycle progression. Cell Biochem Biophys. PMID 21484256
- Hylebos M et al. (2017) Large-scale copy number analysis reveals variations in genes not previously associated with malignant pleural mesothelioma. Oncotarget. PMID 29371938
- Whitson BA et al. (2006) Molecular pathways in malignant pleural mesothelioma. Cancer Lett. PMID 16216411
- Liu Z et al. (2003) Regulation of matrix metalloprotease activity in malignant mesothelioma cell lines by growth factors. Thorax. PMID 12612292
- Tallet A et al. (2014) Overexpression and promoter mutation of the TERT gene in malignant pleural mesothelioma. Oncogene. PMID 23975423
- Yuan X et al. (2020) TERT promoter mutations and GABP transcription factors in carcinogenesis: More foes than friends. Cancer Lett. PMID 32768523
- Zanconato F et al. (2016) YAP/TAZ at the Roots of Cancer. Cancer Cell. PMID 27300434
- Bononi A et al. (2017) BAP1 regulates IP3R3-mediated Ca2+ flux to mitochondria suppressing cell transformation. Nature. PMID 28614305
- Crispi S et al. (2009) Global gene expression profiling of human pleural mesotheliomas: identification of matrix metalloproteinase 14 (MMP-14) as potential tumour target. PLoS One. PMID 19753302
- Mossman BT et al. (2013) New insights into understanding the mechanisms, pathogenesis, and management of malignant mesotheliomas. Am J Pathol. PMID 23395095
- Yap TA et al. (2017) Novel insights into mesothelioma biology and implications for therapy. Nat Rev Cancer. PMID 28740119
- Pirker C et al. (2020) Telomerase Reverse Transcriptase Promoter Mutations Identify a Genomically Defined and Highly Aggressive Human Pleural Mesothelioma Subgroup. Clin Cancer Res. PMID 32317288
- Kato S et al. (2016) Genomic Landscape of Malignant Mesotheliomas. Mol Cancer Ther. PMID 27507853
- Carbone M et al. (2013) BAP1 and cancer. Nat Rev Cancer. PMID 23550303
- Chapel DB et al. (2019) Molecular pathways and diagnosis in malignant mesothelioma: A review of the 14th International Conference of the International Mesothelioma Interest Group. Lung Cancer. PMID 30642555
- Illei PB et al. (2003) The use of CDKN2A deletion as a diagnostic marker for malignant mesothelioma in body cavity effusions. Cancer. PMID 12589646
- Cakiroglu E et al. (2020) Genomics and Functional Genomics of Malignant Pleural Mesothelioma. Int J Mol Sci. PMID 32882916